CTP biosynthesis via salvage pathway in Sus scrofa

Class: Pyrimidine metabolism. Proteins placed by automatic annotation (unreviewed entries).

Sub-pathway: CTP from cytidine
Step 1 of 3: uridine/cytidine kinase (EC 2.7.1.48). Genes: UCK1 (F1S0W2), UCK2 (A0A287AHH7), UCKL1 (A0A287B8Z0)
  uridine + ATP = UMP + ADP + H(+) [RHEA:16825]
  cytidine + ATP = CMP + ADP + H(+) [RHEA:24674]
Step 1 of 3: uridine/cytidine kinase (EC 2.7.1.48). Genes: UCKL1 (M3UZ96), UCK1 (A0A5G2R1J1)
  cytidine + ATP = CMP + ADP + H(+) [RHEA:24674]
  uridine + ATP = UMP + ADP + H(+) [RHEA:16825]

Not placed at a step:
Other members. Genes: UCKL1 (A0ACM8RBQ8)
